Fatty acid beta-oxidation in Phoenix dactylifera

Class: Lipid metabolism. Proteins placed by automatic annotation (unreviewed entries).

Member: enoyl-CoA hydratase (EC 4.2.1.17); 3-hydroxybutyryl-CoA epimerase (EC 5.1.2.3); Delta(3)-Delta(2)-enoyl-CoA isomerase (EC 5.3.3.8). Genes: LOC103696074 (A0A8B7BFW3), LOC103703626 (A0A8B7BT48), LOC103715010 (A0A8B7CJU3), LOC103721688 (A0A8B7D0K0), LOC120107306 (A0A8B8ZQA7), LOC120106977 (A0A8B8ZRQ9)
  a (3S)-3-hydroxyacyl-CoA = a (2E)-enoyl-CoA + H2O [RHEA:16105]
  a 4-saturated-(3S)-3-hydroxyacyl-CoA = a (3E)-enoyl-CoA + H2O [RHEA:20724]
  (3S)-3-hydroxybutanoyl-CoA = (3R)-3-hydroxybutanoyl-CoA [RHEA:21760]
  a (3E)-enoyl-CoA = a 4-saturated (2E)-enoyl-CoA [RHEA:45228]
  a (3Z)-enoyl-CoA = a 4-saturated (2E)-enoyl-CoA [RHEA:45900]
Other members. Genes: LOC103707836 (A0A8B9ACZ0)
